Organism: Coffea canephora
Source: MapMan bin assignment (PLAZA 5.0)

Citrate synthase (1):
Cc05_g09160

Aconitase (2):
Cc05_g04630, Cc05_g13840

Isocitrate lyase (1):
Cc05_g04940

Malate synthase (1):
Cc04_g10080

Peroxisomal NAD-dependent malate dehydrogenase (1):
Cc02_g20400

Acetate-malate shunt (1):
Cc03_g01060

MapMan bin: Lipid metabolism > lipid degradation > fatty acid degradation > glyoxylate cycle
Identifier: 5.7.3.6
Parent bin: Lipid metabolism > lipid degradation > fatty acid degradation
Child terms with annotated genes: Lipid metabolism > lipid degradation > fatty acid degradation > glyoxylate cycle > citrate synthase (1); Lipid metabolism > lipid degradation > fatty acid degradation > glyoxylate cycle > aconitase (2); Lipid metabolism > lipid degradation > fatty acid degradation > glyoxylate cycle > isocitrate lyase (1); Lipid metabolism > lipid degradation > fatty acid degradation > glyoxylate cycle > malate synthase (1); Lipid metabolism > lipid degradation > fatty acid degradation > glyoxylate cycle > peroxisomal NAD-dependent malate dehydrogenase (1); Lipid metabolism > lipid degradation > fatty acid degradation > glyoxylate cycle > acetate-malate shunt (1)
